Peptidoglycan biosynthesis in Leucobacter triazinivorans

Class: Cell wall biogenesis. Proteins placed by automatic annotation (unreviewed entries).

Member: D-alanine--D-alanine ligase (EC 6.3.2.4). Genes: ddl (EVS81_15320, A0A4V0Z1Y5)
  2 D-alanine + ATP = D-alanyl-D-alanine + ADP + phosphate + H(+) [RHEA:11224]
Member: UDP-N-acetylmuramate dehydrogenase (EC 1.3.1.98). Genes: murB (EVS81_07510, A0A4P6KIB9)
  UDP-N-acetyl-alpha-D-muramate + NADP(+) = UDP-N-acetyl-3-O-(1-carboxyvinyl)-alpha-D-glucosamine + NADPH + H(+) [RHEA:12248]
Member: UDP-N-acetylmuramoyl-L-alanine--D-glutamate ligase (EC 6.3.2.9). Genes: murD (EVS81_15155, A0A4P6KIS2)
  UDP-N-acetyl-alpha-D-muramoyl-L-alanine + D-glutamate + ATP = UDP-N-acetyl-alpha-D-muramoyl-L-alanyl-D-glutamate + ADP + phosphate + H(+) [RHEA:16429]
Member: UDP-N-acetylglucosamine 1-carboxyvinyltransferase (EC 2.5.1.7). Genes: murA (EVS81_15305, A0A4P6KLA9)
  phosphoenolpyruvate + UDP-N-acetyl-alpha-D-glucosamine = UDP-N-acetyl-3-O-(1-carboxyvinyl)-alpha-D-glucosamine + phosphate [RHEA:18681]
Member: UDP-N-acetylmuramate--L-alanine ligase (EC 6.3.2.8). Genes: murC (EVS81_14715, A0A4P6KHA5)
  UDP-N-acetyl-alpha-D-muramate + L-alanine + ATP = UDP-N-acetyl-alpha-D-muramoyl-L-alanine + ADP + phosphate + H(+) [RHEA:23372]
Member: UDP-N-acetylmuramoyl-tripeptide--D-alanyl-D-alanine ligase (EC 6.3.2.10). Genes: murF (EVS81_14690, A0A4P6KHY4)
  D-alanyl-D-alanine + UDP-N-acetyl-alpha-D-muramoyl-L-alanyl-gamma-D-glutamyl-meso-2,6-diaminopimelate + ATP = UDP-N-acetyl-alpha-D-muramoyl-L-alanyl-gamma-D-glutamyl-meso-2,6-diaminopimeloyl-D-alanyl-D-alanine + ADP + phosphate + H(+) [RHEA:28374]
Member: phospho-N-acetylmuramoyl-pentapeptide-transferase (EC 2.7.8.13). Genes: mraY (EVS81_14695, A0A4P6KJW4)
  UDP-N-acetyl-alpha-D-muramoyl-L-alanyl-gamma-D-glutamyl-meso-2,6-diaminopimeloyl-D-alanyl-D-alanine + di-trans,octa-cis-undecaprenyl phosphate = di-trans,octa-cis-undecaprenyl diphospho-N-acetyl-alpha-D-muramoyl-L-alanyl-D-glutamyl-meso-2,6-diaminopimeloyl-D-alanyl-D-alanine + UMP [RHEA:28386]
Member: undecaprenyldiphospho-muramoylpentapeptide beta-N-acetylglucosaminyltransferase (EC 2.4.1.227). Genes: murG (EVS81_14710, A0A4P6KHH6)
  di-trans,octa-cis-undecaprenyl diphospho-N-acetyl-alpha-D-muramoyl-L-alanyl-D-glutamyl-meso-2,6-diaminopimeloyl-D-alanyl-D-alanine + UDP-N-acetyl-alpha-D-glucosamine = di-trans,octa-cis-undecaprenyl diphospho-[N-acetyl-alpha-D-glucosaminyl-(1->4)]-N-acetyl-alpha-D-muramoyl-L-alanyl-D-glutamyl-meso-2,6-diaminopimeloyl-D-alanyl-D-alanine + UDP + H(+) [RHEA:31227]
Member: lipid II isoglutaminyl synthase (glutamine-hydrolyzing) (EC 6.3.5.13); glutaminase (EC 3.5.1.2). Genes: gatD (EVS81_15520, A0A4P6KJ90)
  beta-D-GlcNAc-(1->4)-Mur2Ac(oyl-L-Ala-gamma-D-Glu-L-Lys-D-Ala-D-Ala)-di-trans,octa-cis-undecaprenyl diphosphate + L-glutamine + ATP + H2O = beta-D-GlcNAc-(1->4)-Mur2Ac(oyl-L-Ala-D-isoglutaminyl-L-Lys-D-Ala-D-Ala)-di-trans,octa-cis-undecaprenyl diphosphate + L-glutamate + ADP + phosphate + H(+) [RHEA:57928]
  L-glutamine + H2O = L-glutamate + NH4(+) [RHEA:15889]
Member: lipid II isoglutaminyl synthase (glutamine-hydrolyzing) (EC 6.3.5.13). Genes: murT (EVS81_15515, A0A4P6KI99)
  beta-D-GlcNAc-(1->4)-Mur2Ac(oyl-L-Ala-gamma-D-Glu-L-Lys-D-Ala-D-Ala)-di-trans,octa-cis-undecaprenyl diphosphate + L-glutamine + ATP + H2O = beta-D-GlcNAc-(1->4)-Mur2Ac(oyl-L-Ala-D-isoglutaminyl-L-Lys-D-Ala-D-Ala)-di-trans,octa-cis-undecaprenyl diphosphate + L-glutamate + ADP + phosphate + H(+) [RHEA:57928]
  beta-D-GlcNAc-(1->4)-Mur2Ac(oyl-L-Ala-gamma-D-Glu-L-Lys-D-Ala-D-Ala)-di-trans,octa-cis-undecaprenyl diphosphate + ATP = beta-D-GlcNAc-(1->4)-Mur2Ac(oyl-L-Ala-gamma-D-O-P-Glu-L-Lys-D-Ala-D-Ala)-di-trans,octa-cis-undecaprenyl diphosphate + ADP [RHEA:59488]
  beta-D-GlcNAc-(1->4)-Mur2Ac(oyl-L-Ala-gamma-D-O-P-Glu-L-Lys-D-Ala-D-Ala)-di-trans,octa-cis-undecaprenyl diphosphate + NH4(+) = beta-D-GlcNAc-(1->4)-Mur2Ac(oyl-L-Ala-D-isoglutaminyl-L-Lys-D-Ala-D-Ala)-di-trans,octa-cis-undecaprenyl diphosphate + phosphate + H(+) [RHEA:57932]
Other members. Genes: murE (EVS81_14685, A0A4P6KHS6)
